# Valine, leucine and isoleucine degradation - Eggerthella guodeyinii
KEGG pathway egd00280
Organism: Eggerthella guodeyinii (Prokaryotes > Bacteria > Actinomycetota > Eggerthella)
Projected from a reference pathway through KEGG orthologs, so not all of it need apply to this organism.
Class: Metabolism > Amino acid metabolism

Reactions
* L-Leucine <=> 4-Methyl-2-oxopentanoate. L-Leucine + 2-Oxoglutarate <=> 4-Methyl-2-oxopentanoate + L-Glutamate (R01090, EC 2.6.1.42). Catalysed by branched-chain amino acid aminotransferase: GS424_002135.
* (S)-Methylmalonate semialdehyde => Methylmalonate. (S)-Methylmalonate semialdehyde + NAD+ + H2O <=> Methylmalonate + NADH + H+ (R03869, EC 1.2.1.3). Catalysed by aldehyde dehydrogenase (NAD+): GS424_010415, GS424_014250, GS424_015140.
* L-Valine <=> 3-Methyl-2-oxobutanoic acid. L-Valine + 2-Oxoglutarate <=> 3-Methyl-2-oxobutanoic acid + L-Glutamate (R01214, EC 2.6.1.42). Catalysed by branched-chain amino acid aminotransferase: GS424_002135.
* L-Isoleucine <=> (S)-3-Methyl-2-oxopentanoic acid. L-Isoleucine + 2-Oxoglutarate <=> (S)-3-Methyl-2-oxopentanoic acid + L-Glutamate (R02199, EC 2.6.1.42). Catalysed by branched-chain amino acid aminotransferase: GS424_002135.
